# Phenylalanine, tyrosine and tryptophan biosynthesis - Sporanaerobacter sp. UW_FK_SPOR1_1
KEGG pathway spok00400
Organism: Sporanaerobacter sp. UW_FK_SPOR1_1 (Prokaryotes > Bacteria > other Bacillota > Sporanaerobacter)
The steps and any description are KEGG's general ones. This genome's genes are matched to them by orthology.
Only part of this genome's gene assignments is listed here.
Class: Metabolism > Amino acid metabolism

Shikimate pathway, phosphoenolpyruvate + erythrose-4P => chorismate (module M00022, complete in this genome)
(1) Phosphoenolpyruvate + D-Erythrose 4-phosphate => 2-Dehydro-3-deoxy-D-arabino-heptonate 7-phosphate. Phosphoenolpyruvate + D-Erythrose 4-phosphate + H2O <=> 2-Dehydro-3-deoxy-D-arabino-heptonate 7-phosphate + Orthophosphate (R01826, EC 2.5.1.54). Catalysed by 3-deoxy-7-phosphoheptulonate synthase / chorismate mutase: ACFWUA_11165.
(2) 2-Dehydro-3-deoxy-D-arabino-heptonate 7-phosphate => 3-Dehydroquinate. 2-Dehydro-3-deoxy-D-arabino-heptonate 7-phosphate <=> 3-Dehydroquinate + Orthophosphate (R03083, EC 4.2.3.4). Catalysed by 3-dehydroquinate synthase: aroB (ACFWUA_09605).
(3) 3-Dehydroquinate <=> 3-Dehydroshikimate. 3-Dehydroquinate <=> 3-Dehydroshikimate + H2O (R03084, EC 4.2.1.10). Catalysed by 3-dehydroquinate dehydratase II: aroQ (ACFWUA_10085).
(4) 3-Dehydroshikimate <=> Shikimate. Reaction R02413.
(5) Shikimate => Shikimate 3-phosphate. Reaction R02412.
(6) Shikimate 3-phosphate <=> 5-O-(1-Carboxyvinyl)-3-phosphoshikimate. Phosphoenolpyruvate + Shikimate 3-phosphate <=> Orthophosphate + 5-O-(1-Carboxyvinyl)-3-phosphoshikimate (R03460, EC 2.5.1.19). Catalysed by 3-phosphoshikimate 1-carboxyvinyltransferase: aroA (ACFWUA_09610).
(7) 5-O-(1-Carboxyvinyl)-3-phosphoshikimate => Chorismate. 5-O-(1-Carboxyvinyl)-3-phosphoshikimate <=> Chorismate + Orthophosphate (R01714, EC 4.2.3.5). Catalysed by chorismate synthase: aroC (ACFWUA_09600).

Further reactions
Chorismate <=> Prephenate (R01715, EC 5.4.99.5). Catalysed by chorismate mutase: aroH (ACFWUA_10365); 3-deoxy-7-phosphoheptulonate synthase / chorismate mutase: ACFWUA_11165.
Phenylpyruvate <=> L-Phenylalanine. L-Phenylalanine + 2-Oxoglutarate <=> Phenylpyruvate + L-Glutamate (R00694, EC 2.6.1.9). Catalysed by histidinol-phosphate aminotransferase: hisC (ACFWUA_06745).
3-(4-Hydroxyphenyl)pyruvate <=> L-Tyrosine. L-Tyrosine + 2-Oxoglutarate <=> 3-(4-Hydroxyphenyl)pyruvate + L-Glutamate (R00734, EC 2.6.1.9). Catalysed by histidinol-phosphate aminotransferase: hisC.

Modules complete in this genome
Shikimate pathway, phosphoenolpyruvate + erythrose-4P => chorismate (M00022)
